Phenylalanine metabolism in Aeromonas bestiarum
Subsystem of Aeromonas_bestiarum_S9_bc9_testmultiplegenomes (TheMEMOLab/SalmonMicrobialGenomeAtlas_SMGA), a genome-scale metabolic model of Aeromonas bestiarum. It holds 13 reactions and 18 genes.

1. 3-deoxy-D-arabino-heptulosonate 7-phosphate synthetase (DDPA), EC 2.5.1.54
   D-Erythrose 4-phosphate + H2O + Phosphoenolpyruvate -> 2-Dehydro-3-deoxy-D-arabino-heptonate 7-phosphate + phosphate  (cytosol)
   Genes: Aeromonas_bestiarum_S9_bc9__testmultiplegenomes.RAST.CDS.1604 or Aeromonas_bestiarum_S9_bc9__testmultiplegenomes.RAST.CDS.805 or Aeromonas_bestiarum_S9_bc9__testmultiplegenomes.RAST.CDS.1881 or Aeromonas_bestiarum_S9_bc9__testmultiplegenomes.RAST.CDS.488

2. 3-dehydroquinate synthase (DHQS), EC 4.2.3.4
   2-Dehydro-3-deoxy-D-arabino-heptonate 7-phosphate -> 3-Dehydroquinate + phosphate  (cytosol)
   Genes: Aeromonas_bestiarum_S9_bc9__testmultiplegenomes.RAST.CDS.292

3. 3-dehydroquinate dehydratase, irreversible (DHQTi), EC 4.2.1.10
   3-Dehydroquinate -> 3-Dehydroshikimate + H2O  (cytosol)
   Genes: Aeromonas_bestiarum_S9_bc9__testmultiplegenomes.RAST.CDS.139

4. shikimate dehydrogenase (SHK3Dr), EC 1.1.1.25, 1.1.1.282
   3-Dehydroshikimate + H+ + NADPH <-> NADP+ + Shikimate  (cytosol)
   Genes: Aeromonas_bestiarum_S9_bc9__testmultiplegenomes.RAST.CDS.3439

5. shikimate kinase (SHKK), EC 2.7.1.71
   ATP + Shikimate -> ADP + H+ + Shikimate 5-phosphate  (cytosol)
   Genes: Aeromonas_bestiarum_S9_bc9__testmultiplegenomes.RAST.CDS.291

6. 3-phosphoshikimate 1-carboxyvinyltransferase (PSCVT), EC 2.5.1.19
   Phosphoenolpyruvate + Shikimate 5-phosphate <-> 5-O-(1-Carboxyvinyl)-3-phosphoshikimate + phosphate  (cytosol)
   Genes: Aeromonas_bestiarum_S9_bc9__testmultiplegenomes.RAST.CDS.1880 or Aeromonas_bestiarum_S9_bc9__testmultiplegenomes.RAST.CDS.1605

7. chorismate synthase (CHORS), EC 4.2.3.5
   5-O-(1-Carboxyvinyl)-3-phosphoshikimate -> chorismate + phosphate  (cytosol)
   Genes: Aeromonas_bestiarum_S9_bc9__testmultiplegenomes.RAST.CDS.1264

8. chorismate mutase (CHORM), EC 5.4.99.5
   chorismate -> Prephenate  (cytosol)
   Genes: (Aeromonas_bestiarum_S9_bc9__testmultiplegenomes.RAST.CDS.1880 or Aeromonas_bestiarum_S9_bc9__testmultiplegenomes.RAST.CDS.2545) or Aeromonas_bestiarum_S9_bc9__testmultiplegenomes.RAST.CDS.2545

9. prephenate dehydratase (PPNDH), EC 4.2.1.51, 4.2.1.91
   H+ + Prephenate -> CO2 + H2O + keto-phenylpyruvate  (cytosol)
   Genes: (Aeromonas_bestiarum_S9_bc9__testmultiplegenomes.RAST.CDS.2545 or Aeromonas_bestiarum_S9_bc9__testmultiplegenomes.RAST.CDS.1880) or Aeromonas_bestiarum_S9_bc9__testmultiplegenomes.RAST.CDS.2545

10. Phenylalanine Transaminase (PHETA1), EC 2.6.1.1, 2.6.1.5, 2.6.1.57
   2-Oxoglutarate + L-phenylalanine <-> L-glutamate + keto-phenylpyruvate  (cytosol)
   Genes: Aeromonas_bestiarum_S9_bc9__testmultiplegenomes.RAST.CDS.3052 or (Aeromonas_bestiarum_S9_bc9__testmultiplegenomes.RAST.CDS.3092 or Aeromonas_bestiarum_S9_bc9__testmultiplegenomes.RAST.CDS.702 or Aeromonas_bestiarum_S9_bc9__testmultiplegenomes.RAST.CDS.4382)

11. Phenylpyruvate:Oxygen Oxidoreductase (Hydroxylating, Decarboxylating) (PPOR), EC 1.13.11.27
   O2 + keto-phenylpyruvate -> 2-Hydroxyphenylacetate + CO2  (cytosol)
   Genes: Aeromonas_bestiarum_S9_bc9__testmultiplegenomes.RAST.CDS.887

12. L-Phenylalanine,tetrahydrobiopterin:oxygen oxidoreductase (PHE4MO)
   O2 + L-phenylalanine + 5,6,7,8-tetrahydrobiopterin -> 6,7-dihydrobiopterin + H2O + L-tyrosine  (cytosol)
   Genes: Aeromonas_bestiarum_S9_bc9__testmultiplegenomes.RAST.CDS.1065

13. L-Phenylalanine, Tetrahydrobiopterin:Oxygen Oxidoreductase (4-Hydroxylating) (PHETHPTOX2)
   O2 + L-phenylalanine + 5,6,7,8-tetrahydrobiopterin -> 4a-hydroxytetrahydrobiopterin + L-tyrosine  (cytosol)
   Genes: Aeromonas_bestiarum_S9_bc9__testmultiplegenomes.RAST.CDS.1065

Genes: Aeromonas_bestiarum_S9_bc9__testmultiplegenomes.RAST.CDS.1880, Aeromonas_bestiarum_S9_bc9__testmultiplegenomes.RAST.CDS.2545, Aeromonas_bestiarum_S9_bc9__testmultiplegenomes.RAST.CDS.1264, Aeromonas_bestiarum_S9_bc9__testmultiplegenomes.RAST.CDS.1604, Aeromonas_bestiarum_S9_bc9__testmultiplegenomes.RAST.CDS.805, Aeromonas_bestiarum_S9_bc9__testmultiplegenomes.RAST.CDS.1881, Aeromonas_bestiarum_S9_bc9__testmultiplegenomes.RAST.CDS.488, Aeromonas_bestiarum_S9_bc9__testmultiplegenomes.RAST.CDS.292, Aeromonas_bestiarum_S9_bc9__testmultiplegenomes.RAST.CDS.139, Aeromonas_bestiarum_S9_bc9__testmultiplegenomes.RAST.CDS.1065, Aeromonas_bestiarum_S9_bc9__testmultiplegenomes.RAST.CDS.3052, Aeromonas_bestiarum_S9_bc9__testmultiplegenomes.RAST.CDS.3092, Aeromonas_bestiarum_S9_bc9__testmultiplegenomes.RAST.CDS.702, Aeromonas_bestiarum_S9_bc9__testmultiplegenomes.RAST.CDS.4382, Aeromonas_bestiarum_S9_bc9__testmultiplegenomes.RAST.CDS.887, Aeromonas_bestiarum_S9_bc9__testmultiplegenomes.RAST.CDS.1605, Aeromonas_bestiarum_S9_bc9__testmultiplegenomes.RAST.CDS.3439, Aeromonas_bestiarum_S9_bc9__testmultiplegenomes.RAST.CDS.291